MapMan bin: RNA biosynthesis > organelle machinery > RNA polymerase activities > plastid-encoded RNA polymerase (PEP) complex > regulatory co-factor components > component TAC5
Species: Cenchrus purpureus
Database: MapMan bin assignment (PLAZA 5.0)
Identifier: 15.6.1.2.3.1
Parent bin: RNA biosynthesis > organelle machinery > RNA polymerase activities > plastid-encoded RNA polymerase (PEP) complex > regulatory co-factor components

Genes assigned to this bin (1):
- GWHGAORA062311
